Nucleotides in Burkholderia ubonensis MSMB22
Subsystem of EMBL GEMs Burkholderia ubonensis MSMB22, a genome-scale metabolic model of Burkholderia ubonensis MSMB22. It holds 3 reactions and 3 genes.
The model file names no subsystems; reactions are grouped by the subsystem or pathway that their identifiers have in BiGG, VMH, KEGG or MetaCyc, so a group may be only a fragment of its pathway.

1. Adenylate kinase
   CMP + CTP <=> 2 CDP  (cytosol)
   Genes: WP_010090896.1

2. Adenylate kinase
   CTP + DCMP <=> CDP + DCDP  (cytosol)
   Genes: WP_010090896.1

3. Sulfate adenylyltransferase, EC 2.7.7.4
   ATP + H+ + Sulfate => Adenosine 5'-phosphosulfate + Diphosphate  (cytosol)
   Genes: WP_045567322.1 and WP_045567323.1